L-leucine biosynthesis in Pachysolen tannophilus NRRL Y-2460

Class: Amino-acid biosynthesis. Proteins placed by automatic annotation (unreviewed entries).

Sub-pathway: L-leucine from 3-methyl-2-oxobutanoate
Step 2 of 4: 3-isopropylmalate dehydratase (EC 4.2.1.33). Genes: PACTADRAFT_85440 (A0A1E4TUI4)
  (2R,3S)-3-isopropylmalate = (2S)-2-isopropylmalate [RHEA:32287]
Step 3 of 4: 3-isopropylmalate dehydrogenase (EC 1.1.1.85). Genes: PACTADRAFT_4075 (A0A1E4TQX4)
  (2R,3S)-3-isopropylmalate + NAD(+) = 4-methyl-2-oxopentanoate + CO2 + NADH [RHEA:32271]
